A KEGG organism pathway
Organism: Acinetobacter cumulans (Prokaryotes > Bacteria > other Gammaproteobacteria > Acinetobacter)
Genes are placed on KEGG's reference pathway by orthology. The organism may not use every step.

[Reaction sequence 1]
(1) Pyruvate + Thiamin diphosphate => 2-(alpha-Hydroxyethyl)thiamine diphosphate. Pyruvate + Thiamin diphosphate <=> 2-(alpha-Hydroxyethyl)thiamine diphosphate + CO2 (R00014, EC 1.2.4.1). Catalysed by pyruvate dehydrogenase E1 component: aceE (C9E88_004925).
(2) 2-(alpha-Hydroxyethyl)thiamine diphosphate + Enzyme N6-(lipoyl)lysine <=> [Dihydrolipoyllysine-residue acetyltransferase] S-acetyldihydrolipoyllysine + Thiamin diphosphate (R03270, EC 1.2.4.1). Catalysed by pyruvate dehydrogenase E1 component: aceE.
(3) [Dihydrolipoyllysine-residue acetyltransferase] S-acetyldihydrolipoyllysine <=> Acetyl-CoA + Enzyme N6-(dihydrolipoyl)lysine. Acetyl-CoA + Enzyme N6-(dihydrolipoyl)lysine <=> CoA + [Dihydrolipoyllysine-residue acetyltransferase] S-acetyldihydrolipoyllysine (R02569, EC 2.3.1.12). Catalysed by pyruvate dehydrogenase E2 component (dihydrolipoyllysine-residue acetyltransferase): C9E88_004930.
Alternative to steps 1-3: Pyruvate => Acetyl-CoA. Pyruvate + CoA + NAD+ <=> Acetyl-CoA + CO2 + NADH + H+ (R00209, EC 1.2.1.104). Catalysed by pyruvate dehydrogenase E1 component: aceE; dihydrolipoyl dehydrogenase: C9E88_001595, lpdA (C9E88_008320); pyruvate dehydrogenase E2 component (dihydrolipoyllysine-residue acetyltransferase): C9E88_004930.
(4) Enzyme N6-(dihydrolipoyl)lysine <=> Enzyme N6-(lipoyl)lysine. Enzyme N6-(dihydrolipoyl)lysine + NAD+ <=> Enzyme N6-(lipoyl)lysine + NADH + H+ (R07618, EC 1.8.1.4). Catalysed by dihydrolipoyl dehydrogenase: C9E88_001595, lpdA.

[Reaction sequence 2]
(1) Acetyl-CoA <=> Acetyl phosphate. Acetyl-CoA + Orthophosphate <=> CoA + Acetyl phosphate (R00230, EC 2.3.1.8). Catalysed by phosphate acetyltransferase: C9E88_006590.
(2) Acetyl phosphate <=> Acetate. ATP + Acetate <=> ADP + Acetyl phosphate (R00315, EC 2.7.2.1). Catalysed by acetate kinase: C9E88_006595.

[Reaction sequence 3]
(1) Phosphoenolpyruvate + CO2 => Oxaloacetate. Orthophosphate + Oxaloacetate <=> H2O + Phosphoenolpyruvate + CO2 (R00345, EC 4.1.1.31). Catalysed by phosphoenolpyruvate carboxylase: C9E88_004030.
(2) Oxaloacetate <=> (S)-Malate. (S)-Malate + NAD+ <=> Oxaloacetate + NADH + H+ (R00342, EC 1.1.1.37). Catalysed by malate dehydrogenase: C9E88_001665.

[Further reactions]
(S)-Malate <=> Pyruvate + CO2. (S)-Malate + NADP+ <=> Pyruvate + CO2 + NADPH + H+ (R00216, EC 1.1.1.40). Catalysed by malate dehydrogenase (oxaloacetate-decarboxylating)(NADP+): C9E88_016285, C9E88_17535.
Pyruvate <=> Phosphoenolpyruvate. ATP + Pyruvate + H2O <=> AMP + Phosphoenolpyruvate + Orthophosphate (R00199, EC 2.7.9.2). Catalysed by pyruvate, water dikinase: ppsA (C9E88_013305).
Acetyl phosphate => Acetate. Acetyl phosphate + H2O <=> Acetate + Orthophosphate (R00317, EC 3.6.1.7). Catalysed by acylphosphatase: C9E88_013905.
Acetate <=> Acetyl adenylate. ATP + Acetate <=> Diphosphate + Acetyl adenylate (R00316, EC 6.2.1.1). Catalysed by acetyl-CoA synthetase: acs (C9E88_005015), C9E88_013230.
Acetyl adenylate <=> Acetyl-CoA. Acetyl adenylate + CoA <=> AMP + Acetyl-CoA (R00236, EC 6.2.1.1). Catalysed by acetyl-CoA synthetase: acs, C9E88_013230.
Acetyl-CoA => Acetoacetyl-CoA. 2 Acetyl-CoA <=> CoA + Acetoacetyl-CoA (R00238, EC 2.3.1.9). Catalysed by acetyl-CoA C-acetyltransferase: C9E88_000645, C9E88_000685, C9E88_012505, C9E88_013475.
Acetyl-CoA => (S)-Malate. (S)-Malate + CoA <=> Acetyl-CoA + H2O + Glyoxylate (R00472, EC 2.3.3.9). Catalysed by malate synthase: C9E88_013595.
(S)-Malate <=> Pyruvate. (S)-Malate + NAD+ <=> Pyruvate + CO2 + NADH + H+ (R00214, EC 1.1.1.38). Catalysed by malate dehydrogenase (oxaloacetate-decarboxylating): maeA (C9E88_012110).
Acetate <=> Acetyl-CoA. Succinyl-CoA + Acetate <=> Acetyl-CoA + Succinate (R10343, EC 2.8.3.18). Catalysed by succinyl-CoA:acetate CoA-transferase: C9E88_005610, C9E88_012500.
Acetyl-CoA => Malonyl-CoA. ATP + Acetyl-CoA + HCO3- <=> ADP + Orthophosphate + Malonyl-CoA (R00742, EC 6.4.1.2). Catalysed by acetyl-CoA carboxylase, biotin carboxylase subunit: accC (C9E88_011675); acetyl-CoA carboxylase carboxyl transferase subunit alpha: C9E88_007065; acetyl-CoA carboxylase carboxyl transferase subunit beta: C9E88_000965; acetyl-CoA carboxylase biotin carboxyl carrier protein: C9E88_011680.
Acetyl-CoA => alpha-Isopropylmalate. alpha-Isopropylmalate + CoA <=> Acetyl-CoA + 3-Methyl-2-oxobutanoic acid + H2O (R01213, EC 2.3.3.13). Catalysed by 2-isopropylmalate synthase: leuA (C9E88_006510).
Oxaloacetate <=> Phosphoenolpyruvate. GTP + Oxaloacetate <=> GDP + Phosphoenolpyruvate + CO2 (R00431, EC 4.1.1.32). Catalysed by phosphoenolpyruvate carboxykinase (GTP): C9E88_008445.
Oxaloacetate <=> Phosphoenolpyruvate. ITP + Oxaloacetate <=> IDP + Phosphoenolpyruvate + CO2 (R00726, EC 4.1.1.32). Catalysed by phosphoenolpyruvate carboxykinase (GTP): C9E88_008445.
(S)-Malate <=> Fumarate. (S)-Malate <=> Fumarate + H2O (R01082, EC 4.2.1.2). Catalysed by fumarate hydratase, class I: C9E88_006565; fumarate hydratase, class II: fumC (C9E88_011325).
Ethanol <=> Acetaldehyde. Ethanol + NADP+ <=> Acetaldehyde + NADPH + H+ (R00746, EC 1.1.1.2). Catalysed by alcohol/geraniol dehydrogenase (NADP+): C9E88_003975.
Acetaldehyde <=> Acetyl-CoA. Acetaldehyde + CoA + NAD+ <=> Acetyl-CoA + NADH + H+ (R00228, EC 1.2.1.10). Catalysed by acetaldehyde/propanal dehydrogenase: C9E88_006010.
Acetaldehyde <=> Acetate. Acetaldehyde + NADP+ + H2O <=> Acetate + NADPH + H+ (R00711, EC 1.2.1.-). Catalysed by aldehyde dehydrogenase: C9E88_003625, C9E88_003720.
Ethanol <=> Acetaldehyde. Ethanol + NAD+ <=> Acetaldehyde + NADH + H+ (R00754, EC 1.1.1.1). Catalysed by S-(hydroxymethyl)glutathione dehydrogenase / alcohol dehydrogenase: C9E88_012610; alcohol dehydrogenase: C9E88_003610.
(R)-S-Lactoylglutathione => (R)-Lactate. (R)-S-Lactoylglutathione + H2O <=> Glutathione + (R)-Lactate (R01736, EC 3.1.2.6). Catalysed by hydroxyacylglutathione hydrolase: C9E88_005840, gloB (C9E88_010065).
(R)-S-Lactoylglutathione <=> Methylglyoxal. (R)-S-Lactoylglutathione <=> Glutathione + Methylglyoxal (R02530, EC 4.4.1.5). Catalysed by lactoylglutathione lyase: gloA (C9E88_009550).

[Other genes on the map]
C9E88_009950: bifunctional glyoxylate/hydroxypyruvate reductase [K00090; EC 1.1.1.79, 1.1.1.81, 1.1.1.215]
C9E88_001765: fumarylacetoacetate hydrolase family protein [K29029; EC 5.3.2.2]

[Compounds on the reference map, across all species]
Pyruvate; Acetyl-CoA; Acetate; Oxaloacetate; Succinate; Formate; Thiamin diphosphate; Phosphoenolpyruvate; Malonyl-CoA; Acetaldehyde; Fumarate; (S)-Malate; (S)-Lactate; Acetyl phosphate; (R)-Lactate; Acetoacetyl-CoA; (S)-Lactaldehyde; Ethanol; Methylglyoxal; (R)-Lactaldehyde; (R)-2-Hydroxybutane-1,2,4-tricarboxylate; (R)-2-Ethylmalate; alpha-Isopropylmalate; Acetylenedicarboxylate; (R)-S-Lactoylglutathione; 2-Hydroxyethylenedicarboxylate; 2-(alpha-Hydroxyethyl)thiamine diphosphate; Acetyl adenylate; 2-Propylmalate; Enzyme N6-(lipoyl)lysine; Enzyme N6-(dihydrolipoyl)lysine; [Dihydrolipoyllysine-residue acetyltransferase] S-acetyldihydrolipoyllysine

This pathway is Pyruvate metabolism - Acinetobacter cumulans.
KEGG pathway acum00620
Class: Metabolism > Carbohydrate metabolism

[Modules complete in this genome]
Phosphate acetyltransferase-acetate kinase pathway, acetyl-CoA => acetate (M00579)
CAM (Crassulacean acid metabolism), dark (M00168)
Pyruvate oxidation, pyruvate => acetyl-CoA (M00307)

[Related pathways]
Glycolysis / Gluconeogenesis; Citrate cycle (TCA cycle); Fatty acid biosynthesis; Alanine, aspartate and glutamate metabolism; Glycine, serine and threonine metabolism; Valine, leucine and isoleucine biosynthesis; Lysine biosynthesis; Glyoxylate and dicarboxylate metabolism; Propanoate metabolism; Butanoate metabolism; Nicotinate and nicotinamide metabolism
